L-proline degradation into L-glutamate in Lysobacter soli

Class: Amino-acid degradation. Proteins placed by automatic annotation (unreviewed entries).

Sub-pathway: L-glutamate from L-proline
Step 2 of 2: L-glutamate gamma-semialdehyde dehydrogenase (EC 1.2.1.88); proline dehydrogenase (EC 1.5.5.2). Genes: DX912_08505 (A0A3D8VEU5)
  L-glutamate 5-semialdehyde + NAD(+) + H2O = L-glutamate + NADH + 2 H(+) [RHEA:30235]
  L-proline + a quinone = (S)-1-pyrroline-5-carboxylate + a quinol + H(+) [RHEA:23784]
